Organism: Zostera marina
Source: MapMan bin assignment (PLAZA 5.0)

Biosynthesis (17):
Zosma01g02640, Zosma01g05020, Zosma01g09320, Zosma01g35110, Zosma01g36690, Zosma01g39260, Zosma01g42560, Zosma01g42930, Zosma02g04960, Zosma02g17250, Zosma02g25790, Zosma03g04410, Zosma03g13850, Zosma05g08810, Zosma05g24050, Zosma05g31510, Zosma06g16570

Catabolism (10):
Zosma01g08800 Zosma01g38710 Zosma02g06380 Zosma04g25880 Zosma05g11160 Zosma05g14520 Zosma05g32990 Zosma06g12190 Zosma06g26500 Zosma06g29020

Homeostasis (1):
Zosma06g01290

MapMan bin: Coenzyme metabolism > chlorophyll metabolism
Identifier: 7.13
Parent bin: Coenzyme metabolism
Child terms with annotated genes: Coenzyme metabolism > chlorophyll metabolism > chlorophyll biosynthesis (17); Coenzyme metabolism > chlorophyll metabolism > chlorophyll catabolism (10); Coenzyme metabolism > chlorophyll metabolism > chlorophyll homeostasis (1)
